One subsystem of AGORA2 Lactobacillus gasseri ERR1204024, a genome-scale metabolic model of Lactobacillus gasseri ERR1204024, version 2.01: 7 reactions and 10 genes.
Reactions are grouped by the subsystem they have in other AGORA2 strains.

- ADP [cytoplasm] + 4 proton [extracellular] + hydrogenphosphate [cytoplasm] -> ATP [cytoplasm] + Water [cytoplasm] + 3 proton [cytoplasm]. ATP synthase (four protons for one ATP) (EC 3.6.3.14), encoded by unknown gene and ERR1204024.contigs.RAST.CDS.719 and unknown gene and ERR1204024.contigs.RAST.CDS.721 and unknown gene and ERR1204024.contigs.RAST.CDS.717 and ERR1204024.contigs.RAST.CDS.718 and unknown gene and ERR1204024.contigs.RAST.CDS.720. MetaNetX MNXR81785.
- 2 proton [cytoplasm] + 0.5 O2 [cytoplasm] + Ubiquinol-8 [cytoplasm] -> Water [cytoplasm] + 2 proton [extracellular] + Ubiquinone-8 [cytoplasm]. cytochrome oxidase bd (ubiquinol-8: 2 protons) (EC 1.10.3.14), encoded by (ERR1204024.contigs.RAST.CDS.1514 and ERR1204024.contigs.RAST.CDS.1515) or unknown genes and ERR1204024.contigs.RAST.CDS.1517 and ERR1204024.contigs.RAST.CDS.1516 and unknown gene). MetaNetX MNXR55178.
- Hydrogen [cytoplasm] + 2 proton [cytoplasm] + Ubiquinone-8 [cytoplasm] -> 2 proton [extracellular] + Ubiquinol-8 [cytoplasm]. hydrogenase (ubiquinone-8: 2 protons) (EC 1.12.99.6), encoded by ERR1204024.contigs.RAST.CDS.1514 and unknown genes. MetaNetX MNXR69266.
- proton + Nicotinamide adenine dinucleotide - reduced + Ubiquinone-8 -> Nicotinamide adenine dinucleotide + Ubiquinol-8 in the cytoplasm. NADH dehydrogenase (ubiquinone-8 ) (EC 1.6.5.3), encoded by ERR1204024.contigs.RAST.CDS.1323. MetaNetX MNXR83430.
- 2-Demethylmenaquinone 8 + proton + Nicotinamide adenine dinucleotide - reduced -> 2-Demethylmenaquinol 8 + Nicotinamide adenine dinucleotide in the cytoplasm. NADH dehydrogenase (demethylmenaquinone-8 & 0 protons) (EC 1.6.5.3), encoded by ERR1204024.contigs.RAST.CDS.1323. MetaNetX MNXR26765.
- 2 proton [cytoplasm] + Menaquinol 8 [cytoplasm] + 0.5 O2 [cytoplasm] -> Water [cytoplasm] + 2 proton [extracellular] + Menaquinone 8 [cytoplasm]. cytochrome oxidase bd (menaquinol-8: 2 protons) (EC 1.10.3.12), encoded by ERR1204024.contigs.RAST.CDS.1514 or ERR1204024.contigs.RAST.CDS.1515. MetaNetX MNXR68616.
- proton + Menaquinone 8 + Nicotinamide adenine dinucleotide - reduced -> Menaquinol 8 + Nicotinamide adenine dinucleotide in the cytoplasm. NADH dehydrogenase (menaquinone-8 & 0 protons) (EC 1.6.5.3), encoded by ERR1204024.contigs.RAST.CDS.1323. MetaNetX MNXR83428.

Subsystem: Respiration